XMP biosynthesis via salvage pathway in Sulfitobacter sabulilitoris

Class: Purine metabolism. Proteins placed by automatic annotation (unreviewed entries).

Sub-pathway: XMP from xanthine
Step 1 of 1: xanthine phosphoribosyltransferase (EC 2.4.2.22); hypoxanthine phosphoribosyltransferase (EC 2.4.2.8). Genes: gpt (FDT80_04600, A0A5S3PKE9)
  XMP + diphosphate = xanthine + 5-phospho-alpha-D-ribose 1-diphosphate [RHEA:10800]
  GMP + diphosphate = guanine + 5-phospho-alpha-D-ribose 1-diphosphate [RHEA:25424]
  IMP + diphosphate = hypoxanthine + 5-phospho-alpha-D-ribose 1-diphosphate [RHEA:17973]
